A KEGG organism pathway
Organism: Brevibacterium luteolum (Prokaryotes > Bacteria > Actinomycetota > Brevibacterium)
The steps and any description are KEGG's general ones. This genome's genes are matched to them by orthology.

[Reactions]
- L-Tyrosine <=> 3-(4-Hydroxyphenyl)pyruvate. L-Tyrosine + 2-Oxoglutarate <=> 3-(4-Hydroxyphenyl)pyruvate + L-Glutamate (R00734, EC 2.6.1.9). Catalysed by histidinol-phosphate aminotransferase: EW640_01205, hisC (EW640_13085).
- 2-Hydroxy-5-carboxymethylmuconate semialdehyde <=> 5-Carboxymethyl-2-hydroxymuconate. 2-Hydroxy-5-carboxymethylmuconate semialdehyde + NAD+ + H2O <=> 5-Carboxymethyl-2-hydroxymuconate + NADH + H+ (R04418, EC 1.2.1.60). Catalysed by 5-carboxymethyl-2-hydroxymuconic-semialdehyde dehydrogenase: hpaE (EW640_09475).
- Tyramine => 4-Hydroxyphenylacetaldehyde. Tyramine + H2O + Oxygen <=> 4-Hydroxyphenylacetaldehyde + Ammonia + Hydrogen peroxide (R02382, EC 1.4.3.4). Catalysed by monoamine oxidase: EW640_06935.
- Maleylpyruvate <=> 3-Fumarylpyruvate (R03868, EC 5.2.1.4). Catalysed by maleylpyruvate isomerase: EW640_12740.
- 3-Fumarylpyruvate => Pyruvate + Fumarate. 3-Fumarylpyruvate + H2O <=> Fumarate + Pyruvate (R01085, EC 3.7.1.5). Catalysed by acylpyruvate hydrolase: EW640_13100.
- 2-Hydroxyhepta-2,4-dienedioate => 2,4-Dihydroxyhept-2-enedioate. 2-Hydroxyhepta-2,4-dienedioate + H2O <=> 2,4-Dihydroxyhept-2-enedioate (R06897, EC 4.2.1.-). Catalysed by 2-oxo-hept-3-ene-1,7-dioate hydratase: hpaH (EW640_09485).
- 2,4-Dihydroxyhept-2-enedioate => Succinate semialdehyde. Succinate semialdehyde + Pyruvate <=> 2,4-Dihydroxyhept-2-enedioate (R01647, EC 4.1.2.52). Catalysed by 4-hydroxy-2-oxoheptanedioate aldolase: EW640_09490, EW640_09845.
- Succinate semialdehyde => Succinate. Succinate semialdehyde + NAD+ + H2O <=> Succinate + NADH + H+ (R00713, EC 1.2.1.16). Catalysed by succinate-semialdehyde dehydrogenase / glutarate-semialdehyde dehydrogenase: EW640_07440, EW640_07555, EW640_10030, EW640_10950.
- Succinate semialdehyde => Succinate. Succinate semialdehyde + NADP+ + H2O <=> Succinate + NADPH + H+ (R00714, EC 1.2.1.16, 1.2.1.79). Catalysed by succinate-semialdehyde dehydrogenase / glutarate-semialdehyde dehydrogenase: EW640_07440, EW640_07555, EW640_10030, EW640_10950.
- 2-Oxohept-3-enedioate => 2,4-Dihydroxyhept-2-enedioate. 2-Oxohept-3-enedioate + H2O <=> 2,4-Dihydroxyhept-2-enedioate (R04132, EC 4.2.1.-). Catalysed by 2-oxo-hept-3-ene-1,7-dioate hydratase: hpaH.
- Dopamine => 3,4-Dihydroxyphenylacetaldehyde. Dopamine + H2O + Oxygen <=> 3,4-Dihydroxyphenylacetaldehyde + Ammonia + Hydrogen peroxide (R04300, EC 1.4.3.4). Catalysed by monoamine oxidase: EW640_06935.
- 3-Methoxytyramine => 3-Methoxy-4-hydroxyphenylacetaldehyde. 3-Methoxytyramine + H2O + Oxygen <=> 3-Methoxy-4-hydroxyphenylacetaldehyde + Hydrogen peroxide + Ammonia (R04890, EC 1.4.3.4). Catalysed by monoamine oxidase: EW640_06935.
- L-Noradrenaline => 3,4-Dihydroxymandelaldehyde. L-Noradrenaline + H2O + Oxygen <=> 3,4-Dihydroxymandelaldehyde + Ammonia + Hydrogen peroxide (R02532, EC 1.4.3.4). Catalysed by monoamine oxidase: EW640_06935.
- L-Normetanephrine => 3-Methoxy-4-hydroxyphenylglycolaldehyde. L-Normetanephrine + H2O + Oxygen <=> 3-Methoxy-4-hydroxyphenylglycolaldehyde + Ammonia + Hydrogen peroxide (R04893, EC 1.4.3.4). Catalysed by monoamine oxidase: EW640_06935.
- L-Adrenaline => 3,4-Dihydroxymandelaldehyde. L-Adrenaline + H2O + Oxygen <=> 3,4-Dihydroxymandelaldehyde + Methylamine + Hydrogen peroxide (R02919, EC 1.4.3.4). Catalysed by monoamine oxidase: EW640_06935.
- L-Metanephrine => 3-Methoxy-4-hydroxyphenylglycolaldehyde. L-Metanephrine + H2O + Oxygen <=> 3-Methoxy-4-hydroxyphenylglycolaldehyde + Hydrogen peroxide + Methylamine (R04894, EC 1.4.3.4). Catalysed by monoamine oxidase: EW640_06935.
- 3,4-Dihydroxyphenylethyleneglycol <=> 3,4-Dihydroxymandelaldehyde. 3,4-Dihydroxyphenylethyleneglycol + NAD+ <=> 3,4-Dihydroxymandelaldehyde + NADH + H+ (R04880, EC 1.1.1.1). Catalysed by alcohol dehydrogenase, propanol-preferring: adhP (EW640_07915).

This pathway is Tyrosine metabolism - Brevibacterium luteolum.
KEGG pathway blut00350
Class: Metabolism > Amino acid metabolism
